Organism: Salvia bowleyana
Source: MapMan bin assignment (PLAZA 5.0)

Biosynthesis (22):
SalBow8G0364, SalBow4G2328, SalBow8G0011, SalBow5G1825, SalBow4G3256, SalBow2G1779, SalBow4G0709, SalBow4G1539, SalBow5G5344, SalBow5G3894, SalBow7G3683, SalBow6G0875, SalBow4G1051, SalBow5G1743, SalBow4G2952, SalBow6G6105, SalBow6G3480, SalBow2G3593, SalBow6G5743, SalBow4G0688, SalBow7G3397, SalBow4G2538

Perception and signal transduction (9):
SalBow2G0759, SalBow3G3233, SalBow3G3610, SalBow4G1335, SalBow4G1376, SalBow5G0217, SalBow7G1604, SalBow7G3528, SalBow8G1576

Modification and degradation (13):
SalBow2G1263, SalBow3G0024, SalBow3G3862, SalBow4G0772, SalBow4G1398, SalBow5G5323, SalBow6G1595, SalBow6G4529, SalBow7G2321, SalBow7G3548, SalBow8G0818, SalBow8G2202, SalBow8G2869

MapMan bin: Phytohormone action > gibberellin
Identifier: 11.6
Parent bin: Phytohormone action
Child terms with annotated genes: Phytohormone action > gibberellin > biosynthesis (22); Phytohormone action > gibberellin > perception and signal transduction (9); Phytohormone action > gibberellin > modification and degradation (13)
